MapMan bin: Phytohormone action > brassinosteroid > conjugation and degradation
Species: Solanum lycopersicum
Database: MapMan bin assignment (MapMan store resource 539)
Identifier: 11.3.3
Parent bin: Phytohormone action > brassinosteroid
Child terms with annotated genes: Phytohormone action > brassinosteroid > conjugation and degradation > steroid sulphotransferase (11); Phytohormone action > brassinosteroid > conjugation and degradation > brassinosteroid hydroxylase (CYP72B) (2)

Phytohormone action > brassinosteroid > conjugation and degradation > steroid sulphotransferase (11):
- Solyc05g047510
- LOC101258523 (cytosolic sulfotransferase 12-like)
- LOC101259576 (cytosolic sulfotransferase 5-like)
- Solyc03g006043
- LOC109118854 (cytosolic sulfotransferase 12-like)
- Solyc11g051090
- LOC101260818 (cytosolic sulfotransferase 12-like)
- LOC101259934 (cytosolic sulfotransferase 12-like)
- LOC101259437 (cytosolic sulfotransferase 12-like)
- Solyc03g006047
- LOC101251383 (cytosolic sulfotransferase 12-like)

Phytohormone action > brassinosteroid > conjugation and degradation > brassinosteroid hydroxylase (CYP72B) (2):
LOC101267535 CYP734A7
